EMBL GEMs Planktothrix tepida PCC 9214: Amino Acid Metabolism
Organism: Planktothrix tepida PCC 9214
4 reactions and 4 genes.
The model file names no subsystems; reactions are grouped by the subsystem or pathway that their identifiers have in BiGG, VMH, KEGG or MetaCyc, so a group may be only a fragment of its pathway.

- ATP + Coenzyme A + Indole 3 acetate → AMP + Diphosphate + S-2-(indol-3-yl)acetyl-CoA in the cytosol. Phenylacetate-CoA ligase (indoleacetate), encoded by WP_072722219.1.
- L-Glutamate 5-semialdehyde + H2O + Nicotinamide adenine dinucleotide → L-Glutamate + 2 H+ + Nicotinamide adenine dinucleotide - reduced in the cytosol. PUTA3 (EC 1.2.1.88), encoded by WP_072716853.1.
- N2-Acetyl-L-ornithine + L-Glutamate ⇌ N-Acetyl-L-glutamate + Ornithine in the cytosol. Ornithine transacetylase (EC 2.3.1.35), encoded by WP_072717794.1 or WP_072720497.1.
- L-Homoserine + O-Phospho-L-serine → O-Phospho-L-homoserine + L-Serine in the cytosol. Phosphoserine:homoserine phosphotransferase, no gene assigned.

Genes: WP_072717794.1, WP_072720497.1, WP_072722219.1, WP_072716853.1